EMBL GEMs Imtechella halotolerans K1: Exchange and demand reactions
Organism: Imtechella halotolerans K1
111 reactions.

Boundary reactions, extracellular space, both ways: D-Glucose; H2O; H+; 2-Phosphoglycolate; L-Leucine; L-Alanine; Chloride; 4-Aminobutanoate; Acetaldehyde; Acetate; Choline; Phosphate; Adenosine; Ammonium; L-Malate; D-Alanyl-D-alanine; L-Cysteine; D-Alanine; L-Glutamine; Glycine; Allantoin; Cys-Gly; Maltose; Amylose (n=300 repeat units, alpha-1,4-glc); N-Acetyl-D-glucosamine(anhydrous)N-Acetylmuramic acid; D Arabinose; Fe3+; Arsenite; Arsenate; Potassium; L-Proline; Methanol; Butyrate (n-C4:0); Calcium; Choline sulfate; Citrate; Magnesium; Mn2+; Co2+; Zinc; Formate; Oxalate; CO2; Cu2+; O2; L-Glutamate; Cytidine; Deoxyadenosine; Deoxycytidine; 2-Dehydro-3-deoxy-D-gluconate; D-Serine; Deoxyuridine; D-Galacturonate; Ethanolamine; Ethanol; H2; Fe2+; L-Fucose; Sn-Glycero-3-phosphoethanolamine; D-Galactose; Galactitol; Reduced glutathione; D-Gluconate; D-Glucuronate; D-Glyceraldehyde; Glycolate; Glycogen (n=1500 repeat units) (glc alpha 1,4/6 glc); Glycerol; Oxidized glutathione; Hydrogen peroxide; Guanine; Hydrogen sulfide; Protoheme; 4-Hydroxyphenylacetate; Hypoxanthine; Taurine; Isobutyrate; L-Isoleucine; Myo-Inositol; KDO(2)-lipid IV(A); Lactose; L-alanine-D-glutamate; L-alanine-L-glutamate; L-Lactate; Maltoheptaose; Maltopentaose; Melibiose; Undecaprenyl diphosphate; NMN; Nitrite; N Ribosylnicotinamide C11H15N2O5; Nitrate; Uridine; Undecaprenyl diphosphate galactose-rhamnose-mannose-abequose-acetyl; Propionate (n-C3:0); L-Prolinylglycine; Pyruvate; Sulfate; L-Valine; Sulfur; D-tartrate; Thymidine; Toluene; Trehalose; Undecaprenyl phosphate; UDP-D-glucuronate; Xanthosine.
Boundary reactions, cytosol, leaves the system: P-Cresol; 5'-deoxyribose; Lipoate (protein bound); Siroheme.